Organism: Acinetobacter bereziniae LMG 1003 = CIP 70.12. Proteins placed by automatic annotation (unreviewed entries).

Sub-pathway: L-serine from 3-phospho-D-glycerate
Step 1 of 3: phosphoglycerate dehydrogenase (EC 1.1.1.95); 2-oxoglutarate reductase (EC 1.1.1.399). Genes: F938_04589 (N9CUW6)
  (2R)-3-phosphoglycerate + NAD(+) = 3-phosphooxypyruvate + NADH + H(+) [RHEA:12641]
  (R)-2-hydroxyglutarate + NAD(+) = 2-oxoglutarate + NADH + H(+) [RHEA:49612]
Step 2 of 3: phosphoserine transaminase (EC 2.6.1.52). Genes: serC (F938_02624, N9D9C4)
  O-phospho-L-serine + 2-oxoglutarate = 3-phosphooxypyruvate + L-glutamate [RHEA:14329]
  4-(phosphooxy)-L-threonine + 2-oxoglutarate = (R)-3-hydroxy-2-oxo-4-phosphooxybutanoate + L-glutamate [RHEA:16573]
Step 3 of 3: phosphoserine phosphatase (EC 3.1.3.3). Genes: F938_04306 (N9E950)
  O-phospho-L-serine + H2O = L-serine + phosphate [RHEA:21208]
  O-phospho-D-serine + H2O = D-serine + phosphate [RHEA:24873]

Pathway: L-serine biosynthesis (amino-acid biosynthesis) in Acinetobacter bereziniae LMG 1003 = CIP 70.12.
